Organism: Dendrobium nobile. Proteins placed by automatic annotation (unreviewed entries).

Sub-pathway: isopentenyl diphosphate from 1-deoxy-D-xylulose 5-phosphate
Step 4 of 6: 2-C-methyl-D-erythritol 2,4-cyclodiphosphate synthase (EC 4.6.1.12). Genes: A0A7T0BR52
  4-CDP-2-C-methyl-D-erythritol 2-phosphate = 2-C-methyl-D-erythritol 2,4-cyclic diphosphate + CMP [RHEA:23864]

Pathway: isopentenyl diphosphate biosynthesis via DXP pathway (isoprenoid biosynthesis) in Dendrobium nobile.
